Organism: Linum usitatissimum
Source: FlaxCyc enzyme list, placed on PMN pathways by enzyme name (computationally predicted pathway/genome database)

Reactions in order:
1. 1-18:1-2-16:0-monogalactosyldiacylglycerol + dioxygen + 2 reduced ferredoxin [iron-sulfur] cluster + 2 H+ => 1-18:2-2-16:0-monogalactosyldiacylglycerol + 2 H2O + 2 oxidized ferredoxin [iron-sulfur] cluster (EC 1.14.19.23)
   no enzyme is linked to this step in the database
2. 1-18:2-2-16:0-monogalactosyldiacylglycerol + dioxygen + 2 reduced ferredoxin [iron-sulfur] cluster + 2 H+ => 1-18:3-2-16:0-monogalactosyldiacylglycerol + 2 H2O + 2 oxidized ferredoxin [iron-sulfur] cluster (EC 1.14.19.35)
   no enzyme is linked to this step in the database
3. 1-18:3-2-16:0-monogalactosyldiacylglycerol + dioxygen + 2 reduced ferredoxin [iron-sulfur] cluster + 2 H+ => 1-18:3-2-16:1-monogalactosyldiacylglycerol + 2 H2O + 2 oxidized ferredoxin [iron-sulfur] cluster (EC 1.14.19.42)
   enzyme: 1-18:3-2-16:0-monogalactosyldiacylglycerol desaturase, encoded by LUS10017773.G, LUS10019726.G, LUS10001273.G, LUS10001279.G, LUS10041042.G, LUS10041043.G, LUS10023128.G, LUS10006180.G, LUS10009469.G, LUS10009470.G, LUS10011488.G
4. 1-18:2-2-16:0-monogalactosyldiacylglycerol + dioxygen + 2 reduced ferredoxin [iron-sulfur] cluster + 2 H+ => 1-18:2-2-16:1-monogalactosyldiacylglycerol + 2 H2O + 2 oxidized ferredoxin [iron-sulfur] cluster (EC 1.14.19.42)
   enzyme: 1-18:2-2-16:0-monogalactosyldiacylglycerol desaturase, encoded by LUS10017773.G, LUS10019726.G, LUS10001273.G, LUS10001279.G, LUS10041042.G, LUS10041043.G, LUS10023128.G, LUS10006180.G, LUS10009469.G, LUS10009470.G, LUS10011488.G
   follows step 1
5. 1-18:1-2-16:0-monogalactosyldiacylglycerol + dioxygen + 2 reduced ferredoxin [iron-sulfur] cluster + 2 H+ => 1-18:1-2-16:1-monogalactosyldiacylglycerol + 2 H2O + 2 oxidized ferredoxin [iron-sulfur] cluster (EC 1.14.19.42)
   enzyme: 1-18:1-2-16:0-monogalactosyldiacylglycerol desaturase, encoded by LUS10017773.G, LUS10019726.G, LUS10001273.G, LUS10001279.G, LUS10041042.G, LUS10041043.G, LUS10023128.G, LUS10006180.G, LUS10009469.G, LUS10009470.G, LUS10011488.G
6. 1-18:1-2-16:1-monogalactosyldiacylglycerol + dioxygen + 2 reduced ferredoxin [iron-sulfur] cluster + 2 H+ => 1-18:2-2-16:1-monogalactosyldiacylglycerol + 2 H2O + 2 oxidized ferredoxin [iron-sulfur] cluster (EC 1.14.19.23)
   no enzyme is linked to this step in the database
7. 1-18:2-2-16:1-monogalactosyldiacylglycerol + dioxygen + 2 reduced ferredoxin [iron-sulfur] cluster + 2 H+ => 1-18:3-2-16:1-monogalactosyldiacylglycerol + 2 H2O + 2 oxidized ferredoxin [iron-sulfur] cluster (EC 1.14.19.35)
   no enzyme is linked to this step in the database
   follows step 4
8. 1-18:3-2-16:1-monogalactosyldiacylglycerol + dioxygen + 2 reduced ferredoxin [iron-sulfur] cluster + 2 H+ => 1-18:3-2-16:2-monogalactosyldiacylglycerol + 2 H2O + 2 oxidized ferredoxin [iron-sulfur] cluster (EC 1.14.19.23)
   no enzyme is linked to this step in the database
   follows step 3
9. 1-18:1-2-16:1-monogalactosyldiacylglycerol + dioxygen + 2 reduced ferredoxin [iron-sulfur] cluster + 2 H+ => 1-18:1-2-16:2-monogalactosyldiacylglycerol + 2 H2O + 2 oxidized ferredoxin [iron-sulfur] cluster (EC 1.14.19.23)
   no enzyme is linked to this step in the database
   follows step 5
10. 1-18:1-2-16:2-monogalactosyldiacylglycerol + dioxygen + 2 reduced ferredoxin [iron-sulfur] cluster + 2 H+ => 1-18:2-2-16:2-monogalactosyldiacylglycerol + 2 H2O + 2 oxidized ferredoxin [iron-sulfur] cluster (EC 1.14.19.23)
   no enzyme is linked to this step in the database
11. 1-18:2-2-16:2-monogalactosyldiacylglycerol + dioxygen + 2 reduced ferredoxin [iron-sulfur] cluster + 2 H+ => 1-18:3-2-16:2-monogalactosyldiacylglycerol + 2 H2O + 2 oxidized ferredoxin [iron-sulfur] cluster (EC 1.14.19.35)
   no enzyme is linked to this step in the database
12. 1-18:3-2-16:2-monogalactosyldiacylglycerol + dioxygen + 2 reduced ferredoxin [iron-sulfur] cluster + 2 H+ => 1-18:3-2-16:3-monogalactosyldiacylglycerol + 2 H2O + 2 oxidized ferredoxin [iron-sulfur] cluster (EC 1.14.19.35)
   no enzyme is linked to this step in the database
   follows step 8
13. 1-18:1-2-16:2-monogalactosyldiacylglycerol + dioxygen + 2 reduced ferredoxin [iron-sulfur] cluster + 2 H+ => 1-18:1-2-16:3-monogalactosyldiacylglycerol + 2 H2O + 2 oxidized ferredoxin [iron-sulfur] cluster (EC 1.14.19.35)
   no enzyme is linked to this step in the database
   follows step 9
14. 1-18:1-2-16:3-monogalactosyldiacylglycerol + dioxygen + 2 reduced ferredoxin [iron-sulfur] cluster + 2 H+ => 1-18:2-2-16:3-monogalactosyldiacylglycerol + 2 H2O + 2 oxidized ferredoxin [iron-sulfur] cluster (EC 1.14.19.23)
   no enzyme is linked to this step in the database
15. 1-18:2-2-16:1-monogalactosyldiacylglycerol + dioxygen + 2 reduced ferredoxin [iron-sulfur] cluster + 2 H+ => 1-18:2-2-16:2-monogalactosyldiacylglycerol + 2 H2O + 2 oxidized ferredoxin [iron-sulfur] cluster (EC 1.14.19.23)
   no enzyme is linked to this step in the database
   follows step 4
16. 1-18:2-2-16:2-monogalactosyldiacylglycerol + dioxygen + 2 reduced ferredoxin [iron-sulfur] cluster + 2 H+ => 1-18:2-2-16:3-monogalactosyldiacylglycerol + 2 H2O + 2 oxidized ferredoxin [iron-sulfur] cluster (EC 1.14.19.35)
   no enzyme is linked to this step in the database
   follows step 10
17. 1-18:2-2-16:3-monogalactosyldiacylglycerol + dioxygen + 2 reduced ferredoxin [iron-sulfur] cluster + 2 H+ => 1-18:3-2-16:3-monogalactosyldiacylglycerol + 2 H2O + 2 oxidized ferredoxin [iron-sulfur] cluster (EC 1.14.19.35)
   no enzyme is linked to this step in the database
   follows step 14
18. 1-18:2-2-18:2-monogalactosyldiacylglycerol + dioxygen + 2 reduced ferredoxin [iron-sulfur] cluster + 2 H+ => 1-18:3-2-18:2-monogalactosyldiacylglycerol + 2 H2O + 2 oxidized ferredoxin [iron-sulfur] cluster (EC 1.14.19.35)
   no enzyme is linked to this step in the database
19. 1-18:3-2-18:2-monogalactosyldiacylglycerol + dioxygen + 2 reduced ferredoxin [iron-sulfur] cluster + 2 H+ => 1-18:3-2-18:3-monogalactosyldiacylglycerol + 2 H2O + 2 oxidized ferredoxin [iron-sulfur] cluster (EC 1.14.99.35)
   no enzyme is linked to this step in the database
20. 1-18:2-2-18:2-monogalactosyldiacylglycerol + dioxygen + 2 reduced ferredoxin [iron-sulfur] cluster + 2 H+ => 1-18:2-2-18:3-monogalactosyldiacylglycerol + 2 H2O + 2 oxidized ferredoxin [iron-sulfur] cluster (EC 1.14.19.35)
   no enzyme is linked to this step in the database
21. 1-18:2-2-18:3-monogalactosyldiacylglycerol + dioxygen + 2 reduced ferredoxin [iron-sulfur] cluster + 2 H+ => 1-18:3-2-18:3-monogalactosyldiacylglycerol + 2 H2O + 2 oxidized ferredoxin [iron-sulfur] cluster (EC 1.14.19.35)
   no enzyme is linked to this step in the database
22. 1-18:1-2-16:0-digalactosyldiacylglycerol + dioxygen + 2 reduced ferredoxin [iron-sulfur] cluster + 2 H+ => 1-18:2-2-16:0-digalactosyldiacylglycerol + 2 H2O + 2 oxidized ferredoxin [iron-sulfur] cluster (EC 1.14.19.23)
   no enzyme is linked to this step in the database
23. 1-18:2-2-16:0-digalactosyldiacylglycerol + dioxygen + a reduced two electron carrier => 1-18:3-2-16:0-digalactosyldiacylglycerol + 2 H2O + an oxidized electron carrier (EC 1.14.19.35)
   no enzyme is linked to this step in the database
24. 1-18:2-2-18:2-digalactosyldiacylglycerol + dioxygen + 2 reduced ferredoxin [iron-sulfur] cluster + 2 H+ => 1-18:2-2-18:3-digalactosyldiacylglycerol + 2 H2O + 2 oxidized ferredoxin [iron-sulfur] cluster (EC 1.14.19.35)
   no enzyme is linked to this step in the database
25. 1-18:2-2-18:3-digalactosyldiacylglycerol + dioxygen + 2 reduced ferredoxin [iron-sulfur] cluster + 2 H+ => 1-18:3-2-18:3-digalactosyldiacylglycerol + 2 H2O + 2 oxidized ferredoxin [iron-sulfur] cluster (EC 1.14.19.35)
   no enzyme is linked to this step in the database
26. 1-18:2-2-18:2-digalactosyldiacylglycerol + dioxygen + 2 reduced ferredoxin [iron-sulfur] cluster + 2 H+ => 1-18:3-2-18:2-digalactosyldiacylglycerol + 2 H2O + 2 oxidized ferredoxin [iron-sulfur] cluster (EC 1.14.19.35)
   no enzyme is linked to this step in the database
27. 1-18:3-2-18:2-digalactosyldiacylglycerol + dioxygen + 2 reduced ferredoxin [iron-sulfur] cluster + 2 H+ => 1-18:3-2-18:3-digalactosyldiacylglycerol + 2 H2O + 2 oxidized ferredoxin [iron-sulfur] cluster (EC 1.14.19.35)
   no enzyme is linked to this step in the database
28. 1-16:0-2-18:2-digalactosyldiacylglycerol + dioxygen + 2 reduced ferredoxin [iron-sulfur] cluster + 2 H+ => 1-16:0-2-18:3-digalactosyldiacylglycerol + 2 H2O + 2 oxidized ferredoxin [iron-sulfur] cluster (EC 1.14.19.35)
   no enzyme is linked to this step in the database

Genes (11): LUS10017773.G, LUS10019726.G, LUS10001273.G, LUS10001279.G, LUS10041042.G, LUS10041043.G, LUS10023128.G, LUS10006180.G, LUS10009469.G, LUS10009470.G, LUS10011488.G

This is the pathway glycolipid desaturation

Identifier: PWY-782
Synonyms: fatty acid desaturation; polyunsaturated glycolipid biosynthesis
Pathway class: Glycolipid Biosynthesis
Linked pathways: 1-18:2-2-18:2-monogalactosyldiacylglycerol -> galactolipid biosynthesis I; 1-16:0-2-18:2-digalactosyldiacylglycerol -> galactolipid biosynthesis I; 1-18:1-2-16:0-digalactosyldiacylglycerol -> galactolipid biosynthesis I; 1-18:2-2-18:2-digalactosyldiacylglycerol -> galactolipid biosynthesis I; 1-18:1-2-16:0-monogalactosyldiacylglycerol -> galactolipid biosynthesis I
Evidence in the reference record: computational

Summary (from the reference record of this pathway):
Fatty acids constitute a major component of plant membranes in the form of glycerolipids, mainly phosphoglycerolipids and glycosylglycerolipids. The majority of them have C16 or C18 carbon chains and are attached to the sn-1 and sn-2 positions of the glycerol backbone. In Arabidopsis, the major fatty acids are C16:0, C16:1, C16:2, C16:3, C18:1, C18:2, and C18:3. Unsaturated fatty acids are significant to membrane functions such as photosynthesis and cold tolerance. C16:3 and C18:3 together make up more than 90% of the fatty acid content of monogalactosyldiacylglycerol (MGDG), a major glycosylglycerolipid of leaf chloroplast membranes. C18:1 is desaturated from C18:0 in the form of stearoyl-ACP (oleate biosynthesis I (plants)) and is subsequently incorporated into glycerolipids. The rest of the unsaturated fatty acids, C16:1, C16:2, C16:3, C18:2 and C18:3, on the other hand, are desaturated from C16:0 or C18:1 after C16:0 and C18:1 are incorporated into glycerolipids. These latter desaturation processes are catalyzed by membrane-bound fatty acid desaturases, and occur in chloroplasts and ER. Fatty acid desaturation is best studied in Arabidopsis using desaturase mutants. The depicted glycosylglyceride desaturation pathway illustrates the biosynthesis of 18:3-16:3-MGDG and 18:3-18:3-DGDG, the two most abundant glycosylglycerolipid found in chloroplast membranes. It is noteworthy that desaturation occurs on both sn-1 and sn-2 acyl chains, and that the order of the desaturation steps on one chain versus the other is not known. Here, all the possible steps are presented.
